Organism: Ectopseudomonas chengduensis. Proteins placed by automatic annotation (unreviewed entries).

Sub-pathway: precorrin-2 from uroporphyrinogen III
Step 1 of 1: uroporphyrinogen-III C-methyltransferase (EC 2.1.1.107); sirohydrochlorin ferrochelatase (EC 4.99.1.4); precorrin-2 dehydrogenase (EC 1.3.1.76). Genes: cysG (SAMN05216576_103303, A0A1G6M509)
  uroporphyrinogen III + 2 S-adenosyl-L-methionine = precorrin-2 + 2 S-adenosyl-L-homocysteine + H(+) [RHEA:32459]
  siroheme + 2 H(+) = sirohydrochlorin + Fe(2+) [RHEA:24360]
  precorrin-2 + NAD(+) = sirohydrochlorin + NADH + 2 H(+) [RHEA:15613]

Not placed at a step:
Other members. Genes: SAMN05216576_10833 (A0A1G6QKA1)

Pathway: siroheme biosynthesis (porphyrin-containing compound metabolism) in Ectopseudomonas chengduensis.
